tRNA modification in Natronobacterium gregoryi SP2

Genome GCF_000230715.2 (Euryarchaeota); 36 of 67 orthologous groups present.

- DusA, tRNA-dihydrouridine synthase (COG0042; EC 1.3.1.91): NATGR_RS01555 (WP_005580169.1, 247 aa)
  (1) 5,6-dihydrouridine(20) in tRNA + NADP(+) = uridine(20) in tRNA + NADPH + H(+). (2) 5,6-dihydrouridine(20) in tRNA + NAD(+) = uridine(20) in tRNA + NADH + H(+)
- MiaB, tRNA A37 methylthiotransferase MiaB (COG0621; EC 2.8.4.3): NATGR_RS05435 (WP_005580682.1, 417 aa)
  N(6)-dimethylallyladenosine(37) in tRNA + (sulfur carrier)-SH + AH2 + 2 S-adenosyl-L-methionine = 2-methylsulfanyl-N(6)-dimethylallyladenosine(37) in tRNA + (sulfur carrier)-H + 5'-deoxyadenosine + L-methionine + A + S-adenosyl-L-homocysteine + 2 H(+)
- TsaC, tRNA A37 threonylcarbamoyladenosine synthetase subunit TsaC/SUA5/YrdC (COG0009; EC 2.7.7.87): NATGR_RS06805 (WP_005577102.1, 194 aa)
  L-threonine + hydrogencarbonate + ATP = L-threonylcarbamoyladenylate + diphosphate + H2O
- TsaD, tRNA A37 threonylcarbamoyltransferase TsaD (COG0533; EC 2.3.1.234): NATGR_RS10300 (WP_005575624.1, 542 aa)
  L-threonylcarbamoyladenylate + adenosine(37) in tRNA = N(6)-L-threonylcarbamoyladenosine(37) in tRNA + AMP + H(+)
- Bud32, tRNA A37 threonylcarbamoyltransferase component Bud32 (COG3642): NATGR_RS10300 (WP_005575624.1, 542 aa), NATGR_RS16120 (WP_005576973.1, 269 aa)
- Pcc1, tRNA A37 threonylcarbamoyladenosine modification (KEOPS) complex,  Pcc1 subunit (COG2892): NATGR_RS04070 (WP_005581304.1, 85 aa)
- Trm11, tRNA G10 N-methylase Trm11 (COG1041; EC 2.1.1.214): NATGR_RS08800 (WP_005578220.1, 352 aa)
  guanosine(10) in tRNA + S-adenosyl-L-methionine = N(2)-methylguanosine(10) in tRNA + S-adenosyl-L-homocysteine + H(+)
- MnmE, tRNA U34 5-carboxymethylaminomethyl modifying GTPase MnmE/TrmE (COG0486): NATGR_RS07780 (WP_005578635.1, 212 aa)
- QueC, 7-cyano-7-deazaguanine synthase (queuosine biosynthesis) (COG0603; EC 6.3.4.20): NATGR_RS02925 (WP_005576112.1, 250 aa)
  7-carboxy-7-carbaguanine + NH4(+) + 2 ATP = 7-cyano-7-carbaguanine + 2 AMP + 2 diphosphate + 2 H(+)
- QueD, 6-pyruvoyl-tetrahydropterin synthase (COG0720; EC 4.1.2.50): NATGR_RS02935 (WP_005576110.1, 155 aa), NATGR_RS16025 (WP_005577012.1, 125 aa)
  7,8-dihydroneopterin 3'-triphosphate + H2O = 6-carboxy-5,6,7,8-tetrahydropterin + triphosphate + acetaldehyde + 2 H(+)
- QueE, 7-carboxy-7-deazaguanine synthase NrdG/QueE (COG0602; EC:4.3.99.3): NATGR_RS02930 (WP_005576111.1, 278 aa)
  6-carboxy-5,6,7,8-tetrahydropterin + H(+) = 7-carboxy-7-carbaguanine + NH4(+)
- CCA1, tRNA nucleotidyltransferase (CCA-adding enzyme) (COG1746; EC 2.7.7.72): NATGR_RS06265 (WP_005575491.1, 471 aa)
  a tRNA precursor + 2 CTP + ATP = a tRNA with a 3' CCA end + 3 diphosphate
- Cgi121, tRNA threonylcarbamoyladenosine modification (KEOPS) complex,  Cgi121 subunit (COG1617): NATGR_RS07375 (WP_005578811.1, 170 aa)
- Gcd14, tRNA A58 N-methylase Trm61 (COG2519; EC 2.1.1.220): NATGR_RS04710 (WP_005581720.1, 252 aa)
  adenosine(58) in tRNA + S-adenosyl-L-methionine = N(1)-methyladenosine(58) in tRNA + S-adenosyl-L-homocysteine + H(+)
- Pus10, tRNA U54 and U55 pseudouridine synthase Pus10 (COG1258; EC 5.4.99.25): NATGR_RS04950 (WP_005581656.1, 449 aa)
  uridine(55) in tRNA = pseudouridine(55) in tRNA
- SEN2, tRNA splicing endonuclease subunit SEN34 (COG1676; EC 4.6.1.16): NATGR_RS06615 (WP_005577189.1, 353 aa)
  pretRNA = a 3'-half-tRNA molecule with a 5'-OH end + a 5'-half-tRNA molecule with a 2',3'-cyclic phosphate end + an intron with a 2',3'-cyclic phosphate and a 5'-hydroxyl terminus
- Tgt, Queuine/archaeosine tRNA-ribosyltransferase (COG0343; EC 2.4.2.29): NATGR_RS05125 (WP_015233352.1, 491 aa)
  7-aminomethyl-7-carbaguanine + guanosine(34) in tRNA = 7-aminomethyl-7-carbaguanosine(34) in tRNA + guanine
- TiaS, tRNA(Ile2) C34 agmatinyltransferase TiaS (COG1571; EC 6.3.4.22): NATGR_RS12010 (WP_015233625.1, 422 aa)
  cytidine(34) in tRNA(Ile2) + agmatine + ATP + H2O = 2-agmatinylcytidine(34) in tRNA(Ile2) + AMP + 2 phosphate + 2 H(+)
- TilS, tRNA(Ile)-lysidine synthase TilS/MesJ or tRNA-C32 2-thiocytidine synthase TtcA (COG0037; EC 6.3.4.19;EC 2.8.1.-): NATGR_RS12220 (WP_005579650.1, 320 aa)
  cytidine(34) in tRNA(Ile2) + L-lysine + ATP = lysidine(34) in tRNA(Ile2) + AMP + diphosphate + H(+)
- TmcA, tRNA(Met) C34 N-acetyltransferase TmcA (COG1444; EC 2.3.1.193): NATGR_RS12555 (WP_005580349.1, 763 aa)
  cytidine(34) in elongator tRNA(Met) + acetyl-CoA + ATP + H2O = N(4)-acetylcytidine(34) in elongator tRNA(Met) + ADP + phosphate + CoA + H(+)
- Trm4, tRNA-C34 or C48 C5-methylase Trm4/Trm9 (COG0144; EC:2.1.1.229;EC 2.1.1.-): NATGR_RS17510 (WP_005575833.1, 302 aa)
  5-(carboxymethyl)uridine(34) in tRNA + S-adenosyl-L-methionine = 5-(2-methoxy-2-oxoethyl)uridine(34) in tRNA + S-adenosyl-L-homocysteine
- Trm5, tRNA-G37 N-methylase Trm5 (COG2520; EC 2.1.1.228): NATGR_RS00460 (WP_005579880.1, 326 aa), NATGR_RS07210 (WP_005578899.1, 372 aa)
  guanosine(37) in tRNA + S-adenosyl-L-methionine = N(1)-methylguanosine(37) in tRNA + S-adenosyl-L-homocysteine + H(+)
- Trm7, tRNA-C32/G34 (ribose-2'-O)-methylase Trm7 (COG0293; EC 2.1.1.205): NATGR_RS07250 (WP_005578870.1, 260 aa)
  cytidine(32)/guanosine(34) in tRNA + 2 S-adenosyl-L-methionine = 2'-O-methylcytidine(32)/2'-O-methylguanosine(34) in tRNA + 2 S-adenosyl-L-homocysteine + 2 H(+)
- TrmJ, tRNA-C32,U32 (ribose-2'-O)-methylase TrmJ or a related methyltransferase (COG0565; EC 2.1.1.200): NATGR_RS18595 (WP_005579769.1, 254 aa)
  (1) cytidine(32) in tRNA + S-adenosyl-L-methionine = 2'-O-methylcytidine(32) in tRNA + S-adenosyl-L-homocysteine + H(+). (2) uridine(32) in tRNA + S-adenosyl-L-methionine = 2'-O-methyluridine(32) in tRNA + S-adenosyl-L-homocysteine + H(+)
- Dcm, tRNA-C38 C5-methylase DNMT2/TRDMT1 (COG0270; EC 2.1.1.204): NATGR_RS00800 (WP_015233194.1, 403 aa), NATGR_RS12640 (WP_005580373.1, 321 aa)
  cytidine(38) in tRNA + S-adenosyl-L-methionine = 5-methylcytidine(38) in tRNA + S-adenosyl-L-homocysteine + H(+)
- CmoM, tRNA-U34 5-carboxymethoxyuridine methylase CmoM (COG2227; EC:2.1.1.-): NATGR_RS01590 (WP_005580177.1, 346 aa), NATGR_RS03755 (WP_005581386.1, 261 aa), NATGR_RS14240 (WP_005578124.1, 199 aa)
- TrmN6, tRNA1(Val) A37 N6-methylase TrmN6 (COG4123; EC 2.1.1.223): NATGR_RS08720 (WP_005578259.1, 254 aa)
  adenosine(37) in tRNA1(Val) + S-adenosyl-L-methionine = N(6)-methyladenosine(37) in tRNA1(Val) + S-adenosyl-L-homocysteine + H(+)
- TrmO, tRNA (Thr-GGU) A37 N6-methylase (COG1720; EC 2.1.1.-): NATGR_RS10050 (WP_005577477.1, 163 aa)
- TrmR, tRNA 5-hydroxyU34 O-methylase TrmR/YrrM (COG4122; EC 2.1.1.-): NATGR_RS02220 (WP_005576424.1, 225 aa)
- TrmY, tRNA pseudouridine-54 N-methylase (COG1901; EC 2.1.1.257): NATGR_RS04975 (WP_005581651.1, 198 aa)
  pseudouridine(54) in tRNA + S-adenosyl-L-methionine = N(1)-methylpseudouridine(54) in tRNA + S-adenosyl-L-homocysteine + H(+)
- Trm1, tRNA-G26 N,N-dimethylase Trm1 (COG1867; EC 2.1.1.216): NATGR_RS11430 (WP_005579448.1, 373 aa)
  guanosine(26) in tRNA + 2 S-adenosyl-L-methionine = N(2)-dimethylguanosine(26) in tRNA + 2 S-adenosyl-L-homocysteine + 2 H(+)
- TruA, tRNA-U38,U39,U40 pseudouridine synthase TruA (COG0101; EC 5.4.99.12): NATGR_RS11070 (WP_005579360.1, 303 aa)
  uridine(38/39/40) in tRNA = pseudouridine(38/39/40) in tRNA
- TruB, tRNA-U55 pseudouridine synthase TruB (COG0130; EC 5.4.99.25): NATGR_RS00695 (WP_005579941.1, 304 aa)
  uridine(55) in tRNA = pseudouridine(55) in tRNA
- TruD, tRNA(Glu) U13 pseudouridine synthase TruD (COG0585; EC 5.4.99.27): NATGR_RS04535 (WP_005581173.1, 450 aa)
  uridine(13) in tRNA = pseudouridine(13) in tRNA
- Tyw1, Wyosine [tRNA(Phe)-imidazoG37] synthetase (COG0731; EC 4.1.3.44): NATGR_RS11005 (WP_005579347.1, 336 aa)
  N(1)-methylguanosine(37) in tRNA(Phe) + pyruvate + S-adenosyl-L-methionine = 4-demethylwyosine(37) in tRNA(Phe) + 5'-deoxyadenosine + L-methionine + CO2 + H2O
- , Predicted subunit of tRNA(5-methylaminomethyl-2-thiouridylate) methyltransferase (COG2117): NATGR_RS11845 (WP_005579555.1, 196 aa)
Not found in this genome: MiaA (COG0324), MiaE (COG4445), TsaB (COG1214), TsaE (COG0802), TcdA (COG1179), TrmB (COG0220), TrmD (COG0336), MnmA (COG0482), MnmC (COG4121), MnmG (COG0445), PcnB (COG0617), QueA (COG0809), QueFC (COG0780), QueG (COG1600), SelU (COG2603), SpoU (COG0566), TadA (COG0590), Tan1 (COG1818), RluF (COG1187), Thg1 (COG4021), TmcAL (COG1323), Trl1 (COG5324), TrmA (COG2265), TrmFO (COG1206), CmoB (COG0500), TapT (COG1187), TrmK (COG2384), TrmL (COG0219), Trm10 (COG2419), Trm14 (COG0116), Tyw3 (COG1590)
